Biosynthesis of various plant secondary metabolites - Microbulbifer thermotolerans
KEGG pathway mthd00999
Organism: Microbulbifer thermotolerans (Prokaryotes > Bacteria > other Gammaproteobacteria > Microbulbifer)
The steps and any description are KEGG's general ones. This genome's genes are matched to them by orthology.
Class: Metabolism > Biosynthesis of other secondary metabolites

## Reactions
  L-Methionine => S-Adenosyl-L-methionine. Orthophosphate + Diphosphate + S-Adenosyl-L-methionine <=> ATP + L-Methionine + H2O (R00177, EC 2.5.1.6). Catalysed by S-adenosylmethionine synthetase: A3224_14520.
  cis-beta-D-Glucosyl-2-hydroxycinnamate => cis-2-Hydroxycinnamate. cis-beta-D-Glucosyl-2-hydroxycinnamate + H2O <=> cis-2-Hydroxycinnamate + D-Glucose (R04998, EC 3.2.1.21). Catalysed by beta-glucosidase: A3224_13210, A3224_13580, A3224_13770, A3224_10585, A3224_10605.
  3-Dehydroshikimate => 3,5-Dehydroshikimate. 3-Dehydroshikimate + NADP+ <=> 3,5-Dehydroshikimate + NADPH + H+ (R12885, EC 1.1.1.25). Catalysed by shikimate dehydrogenase: aroE (A3224_00155).
